acyl carrier protein metabolism

Organism: Zea mays B97
Source: MaizeGDB_E2P2_B97 E2P2 pathway table (computationally predicted pathway/genome database)

Identifier: PWY-6012
Synonyms: [acp] metabolism; ACP metabolism
Pathway class: Protein Modification
Evidence in the reference record: experimental

Summary (from the reference record of this pathway):
All polyketide synthases, fatty-acid synthases and non-ribosomal peptide synthases require post-translational modification of their constituent acyl-carrier-protein (ACP) domains to become catalytically active. The inactive apo-proteins are converted into their active holo-forms by transfer of the 4'-phosphopantetheine moiety of coenzyme A to the side chain hydroxy group of a conserved serine residue in each ACP domain. The human 4'-phosphopantetheinyl transferase enzyme can activate both the ACP domain of the human cytosolic multifunctional fatty acid synthase and that associated with human mitochondria as well as peptidyl-carrier and acyl-carrier proteins from prokaryotes [PMID 12815048]. In yeast, on the other hand, three different enzymes catalyze the activation of different ACP proteins. Removal of the 4-phosphopantetheinyl moiety from holo-ACP is carried out by EC 3.1.4.14, acyl carrier protein phosphodiesterase. The enzyme from E. coli has been characterized, and found not to be essential for growth. Its physiological role of is unknown [PMID 16107329].

Steps:
1. all holo-acyl carrier proteins + H2O => 4'-phosphopantetheine + all apo-acyl carrier proteins + H+ (EC 3.1.4.14; 3.1.4.14-RXN)
   no enzyme is linked to this step in the database
   follows step 2
2. all apo-acyl carrier proteins + coenzyme A => adenosine 3',5'-bisphosphate + all holo-acyl carrier proteins + H+ (EC 2.7.8.7; HOLO-ACP-SYNTH-RXN)
   enzyme: holo-[acyl-carrier-protein] synthase, encoded by Zm00018ab000860, Zm00018ab081510, Zm00018ab170680, Zm00018ab203910, Zm00018ab446240

Genes (5): Zm00018ab000860, Zm00018ab081510, Zm00018ab170680, Zm00018ab203910, Zm00018ab446240
